Organism: Chryseobacterium oranimense. Proteins placed by automatic annotation (unreviewed entries).

Sub-pathway: 7,8-dihydroneopterin triphosphate from GTP
Step 1 of 1: GTP cyclohydrolase I (EC 3.5.4.16). Genes: folE (SAMN05421866_1519, A0A1M5NQQ4)
  GTP + H2O = 7,8-dihydroneopterin 3'-triphosphate + formate + H(+) [RHEA:17473]

Pathway: 7,8-dihydroneopterin triphosphate biosynthesis (cofactor biosynthesis) in Chryseobacterium oranimense.
